Gut microbiome atlas model msp_2015: D-Glutamine and D-glutamate metabolism
Organism: unclassified Phascolarctobacterium (metagenomic species pangenome msp_2015)
3 reactions.
The model file names no subsystems; reactions are grouped by the subsystem or pathway that their identifiers have in BiGG, VMH, KEGG or MetaCyc, so a group may be only a fragment of its pathway.

- L-Glutamate ⇌ D-Glutamate in the cytosol. L-Glutamate racemase (EC 5.1.1.3), no gene assigned.
- ATP + D-Glutamate + UDP-N-acetylmuramoyl-L-alanine → ADP + Phosphate + H+ + UDP-N-acetylmuramoyl-L-alanyl-D-glutamate in the cytosol. UDP-N-acetylmuramoyl-L-alanine:D-glutamate ligase(ADP-forming) (EC 6.3.2.9), no gene assigned.
- ATP + L-Alanine + UDP-MurNAc → ADP + Phosphate + H+ + UDP-N-acetylmuramoyl-L-alanine in the cytosol. UDP-N-acetylmuramate:L-alanine ligase (ADP-forming) (EC 6.3.2.8), no gene assigned.